Organism: Beta vulgaris subsp. vulgaris
Source: MapMan bin assignment (MapMan store resource 534)

Genes assigned to this bin (1):
- bv5_105690_ypsr

MapMan bin: RNA processing > RNA homeostasis > NMD Nonsense-Mediated Decay > effector protein (UPF1)
Identifier: 16.4.6.3
Parent bin: RNA processing > RNA homeostasis > NMD Nonsense-Mediated Decay
